Phytoene biosynthesis in Streptomyces chromofuscus

Class: Carotenoid biosynthesis. Proteins placed by automatic annotation (unreviewed entries).

Other members. Genes: hpnD (IPT68_31705, A0A7M2T8E5), IPT68_11660 (A0A7M2TCQ1)
